IMP biosynthesis via de novo pathway in Chryseobacterium mucoviscidosis

Class: Purine metabolism. Proteins placed by automatic annotation (unreviewed entries).

Sub-pathway: IMP from 5-formamido-1-(5-phospho-D-ribosyl)imidazole-4-carboxamide
Step 1 of 1: IMP cyclohydrolase (EC 3.5.4.10); phosphoribosylaminoimidazolecarboxamide formyltransferase (EC 2.1.2.3). Genes: purH (B0E34_15370, A0A202BVU3)
  IMP + H2O = 5-formamido-1-(5-phospho-D-ribosyl)imidazole-4-carboxamide [RHEA:18445]
  (6R)-10-formyltetrahydrofolate + 5-amino-1-(5-phospho-beta-D-ribosyl)imidazole-4-carboxamide = 5-formamido-1-(5-phospho-D-ribosyl)imidazole-4-carboxamide + (6S)-5,6,7,8-tetrahydrofolate [RHEA:22192]

Sub-pathway: N(1)-(5-phospho-D-ribosyl)glycinamide from 5-phospho-alpha-D-ribose 1-diphosphate
Step 1 of 2: amidophosphoribosyltransferase (EC 2.4.2.14). Genes: purF (B0E34_13255, A0A202BYC1)
  5-phospho-beta-D-ribosylamine + L-glutamate + diphosphate = 5-phospho-alpha-D-ribose 1-diphosphate + L-glutamine + H2O [RHEA:14905]
Step 2 of 2: phosphoribosylamine--glycine ligase (EC 6.3.4.13). Genes: purD (B0E34_15365, A0A202BW83)
  5-phospho-beta-D-ribosylamine + glycine + ATP = N(1)-(5-phospho-beta-D-ribosyl)glycinamide + ADP + phosphate + H(+) [RHEA:17453]

Sub-pathway: N(2)-formyl-N(1)-(5-phospho-D-ribosyl)glycinamide from N(1)-(5-phospho-D-ribosyl)glycinamide (10-formyl THF route)
Step 1 of 1: phosphoribosylglycinamide formyltransferase 1 (EC 2.1.2.2). Genes: purN (B0E34_15375, A0A202BVV2)
  N(1)-(5-phospho-beta-D-ribosyl)glycinamide + (6R)-10-formyltetrahydrofolate = N(2)-formyl-N(1)-(5-phospho-beta-D-ribosyl)glycinamide + (6S)-5,6,7,8-tetrahydrofolate + H(+) [RHEA:15053]

Sub-pathway: 5-amino-1-(5-phospho-D-ribosyl)imidazole from N(2)-formyl-N(1)-(5-phospho-D-ribosyl)glycinamide
Step 2 of 2: phosphoribosylformylglycinamidine cyclo-ligase (EC 6.3.3.1). Genes: purM (B0E34_15380, A0A202BW55)
  2-formamido-N(1)-(5-O-phospho-beta-D-ribosyl)acetamidine + ATP = 5-amino-1-(5-phospho-beta-D-ribosyl)imidazole + ADP + phosphate + H(+) [RHEA:23032]

Sub-pathway: 5-amino-1-(5-phospho-D-ribosyl)imidazole-4-carboxylate from 5-amino-1-(5-phospho-D-ribosyl)imidazole (N5-CAIR route)
Step 1 of 2: 5-(carboxyamino)imidazole ribonucleotide synthase (EC 6.3.4.18). Genes: purK (B0E34_17045, A0A202BWP7)
  5-amino-1-(5-phospho-beta-D-ribosyl)imidazole + hydrogencarbonate + ATP = 5-carboxyamino-1-(5-phospho-D-ribosyl)imidazole + ADP + phosphate + 2 H(+) [RHEA:19317]
Step 2 of 2: 5-(carboxyamino)imidazole ribonucleotide mutase (EC 5.4.99.18). Genes: purE (B0E34_17015, A0A202BWQ5)
  5-carboxyamino-1-(5-phospho-D-ribosyl)imidazole + H(+) = 5-amino-1-(5-phospho-D-ribosyl)imidazole-4-carboxylate [RHEA:13193]

Sub-pathway: 5-amino-1-(5-phospho-D-ribosyl)imidazole-4-carboxamide from 5-amino-1-(5-phospho-D-ribosyl)imidazole-4-carboxylate
Step 1 of 2: phosphoribosylaminoimidazolesuccinocarboxamide synthase (EC 6.3.2.6). Genes: purC (B0E34_13250, A0A202BYC7)
  5-amino-1-(5-phospho-D-ribosyl)imidazole-4-carboxylate + L-aspartate + ATP = (2S)-2-[5-amino-1-(5-phospho-beta-D-ribosyl)imidazole-4-carboxamido]succinate + ADP + phosphate + 2 H(+) [RHEA:22628]
Step 2 of 2: adenylosuccinate lyase (EC 4.3.2.2). Genes: B0E34_01945 (A0A202CD79)
  N(6)-(1,2-dicarboxyethyl)-AMP = fumarate + AMP [RHEA:16853]
  (2S)-2-[5-amino-1-(5-phospho-beta-D-ribosyl)imidazole-4-carboxamido]succinate = 5-amino-1-(5-phospho-beta-D-ribosyl)imidazole-4-carboxamide + fumarate [RHEA:23920]
